# Pantothenate and CoA biosynthesis - Brucella intermedia
KEGG pathway oin00770
Organism: Brucella intermedia (Prokaryotes > Bacteria > Alphaproteobacteria > Brucella)
The steps and any description are KEGG's general ones. This genome's genes are matched to them by orthology.
Class: Metabolism > Metabolism of cofactors and vitamins

Coenzyme A biosynthesis, pantothenate => CoA (module M00120, complete in this genome):
(1) Pantothenate => D-4'-Phosphopantothenate. ATP + Pantothenate <=> ADP + D-4'-Phosphopantothenate (R03018, EC 2.7.1.33). Catalysed by type I pantothenate kinase: IAR37_02105.
(2) D-4'-Phosphopantothenate => (R)-4'-Phosphopantothenoyl-L-cysteine. CTP + D-4'-Phosphopantothenate + L-Cysteine <=> CMP + Diphosphate + (R)-4'-Phosphopantothenoyl-L-cysteine (R04231, EC 6.3.2.5). Catalysed by phosphopantothenoylcysteine decarboxylase / phosphopantothenate---cysteine ligase: coaBC (IAR37_12830).
(3) (R)-4'-Phosphopantothenoyl-L-cysteine => Pantetheine 4'-phosphate. (R)-4'-Phosphopantothenoyl-L-cysteine <=> Pantetheine 4'-phosphate + CO2 (R03269, EC 4.1.1.36). Catalysed by phosphopantothenoylcysteine decarboxylase / phosphopantothenate---cysteine ligase: coaBC.
(4) Pantetheine 4'-phosphate <=> Dephospho-CoA. ATP + Pantetheine 4'-phosphate <=> Diphosphate + Dephospho-CoA (R03035, EC 2.7.7.3). Catalysed by pantetheine-phosphate adenylyltransferase: coaD (IAR37_08920).
(5) Dephospho-CoA => CoA. ATP + Dephospho-CoA <=> ADP + CoA (R00130, EC 2.7.1.24). Catalysed by dephospho-CoA kinase: IAR37_02010.

Pyrimidine degradation, uracil => beta-alanine, thymine => 3-aminoisobutanoate (module M00046, complete in this genome):
(1) Uracil <=> 5,6-Dihydrouracil. 5,6-Dihydrouracil + NAD+ <=> Uracil + NADH + H+ (R00977, EC 1.3.1.1). Catalysed by dihydropyrimidine dehydrogenase (NAD+) subunit PreT: IAR37_04510; dihydropyrimidine dehydrogenase (NAD+) subunit PreA: preA (IAR37_04505).
(2) 5,6-Dihydrouracil => 3-Ureidopropionate. 5,6-Dihydrouracil + H2O <=> 3-Ureidopropionate (R02269, EC 3.5.2.2). Catalysed by dihydropyrimidinase: hydA (IAR37_04410).
(3) 3-Ureidopropionate => beta-Alanine. 3-Ureidopropionate + H2O <=> beta-Alanine + CO2 + Ammonia (R00905, EC 3.5.1.6). Catalysed by beta-ureidopropionase / N-carbamoyl-L-amino-acid hydrolase: IAR37_04415.
(4) New starting compound: Thymine => (R)-5,6-Dihydrothymine. (R)-5,6-Dihydrothymine + NAD+ <=> Thymine + NADH + H+ (R11026, EC 1.3.1.1). Catalysed by dihydropyrimidine dehydrogenase (NAD+) subunit PreT: IAR37_04510; dihydropyrimidine dehydrogenase (NAD+) subunit PreA: preA.
(5) (R)-5,6-Dihydrothymine => (R)-3-Ureidoisobutyrate. (R)-5,6-Dihydrothymine + H2O <=> (R)-3-Ureidoisobutyrate (R03055, EC 3.5.2.2). Catalysed by dihydropyrimidinase: hydA.
(6) (R)-3-Ureidoisobutyrate => (R)-3-Amino-2-methylpropanoate. (R)-3-Ureidoisobutyrate + H2O <=> (R)-3-Amino-2-methylpropanoate + CO2 + Ammonia (R04666, EC 3.5.1.6). Catalysed by beta-ureidopropionase / N-carbamoyl-L-amino-acid hydrolase: IAR37_04415.

Pantothenate biosynthesis, valine/L-aspartate => pantothenate (module M00119, partly present):
(1) L-Valine <=> 3-Methyl-2-oxobutanoic acid. L-Valine + 2-Oxoglutarate <=> 3-Methyl-2-oxobutanoic acid + L-Glutamate (R01214, EC 2.6.1.42). Catalysed by branched-chain amino acid aminotransferase: IAR37_11480, IAR37_17445.
(2) 3-Methyl-2-oxobutanoic acid => 2-Dehydropantoate. 5,10-Methylenetetrahydrofolate + 3-Methyl-2-oxobutanoic acid + H2O <=> Tetrahydrofolate + 2-Dehydropantoate (R01226, EC 2.1.2.11). Catalysed by 3-methyl-2-oxobutanoate hydroxymethyltransferase: panB (IAR37_04825).
(3) 2-Dehydropantoate <=> (R)-Pantoate. Reaction R02472. No gene is listed for this step.
(4) New starting compound: L-Aspartate => beta-Alanine. Reaction R00489. No gene is listed for this step.
(5) (R)-Pantoate + beta-Alanine => Pantothenate. ATP + (R)-Pantoate + beta-Alanine <=> AMP + Diphosphate + Pantothenate (R02473, EC 6.3.2.1). Catalysed by pantoate--beta-alanine ligase: IAR37_04820.

Further reactions:
* 3-Aminopropanal => beta-Alanine. 3-Aminopropanal + NAD+ + H2O <=> beta-Alanine + NADH + H+ (R00904, EC 1.2.1.3). Catalysed by aldehyde dehydrogenase (NAD+): IAR37_12955, IAR37_17395, IAR37_20960.
* Pantetheine 4'-phosphate <=> Dephospho-CoA. Dephospho-CoA + H2O <=> Pantetheine 4'-phosphate + AMP (R03036, EC 3.6.1.9). Catalysed by nucleoside triphosphate diphosphatase: mazG (IAR37_09060).
* CoA + Apo-[acyl-carrier protein] => Acyl-carrier protein + Adenosine 3',5'-bisphosphate. CoA + Apo-[acyl-carrier protein] <=> Adenosine 3',5'-bisphosphate + Acyl-carrier protein (R01625, EC 2.7.8.7). Catalysed by holo-[acyl-carrier protein] synthase: IAR37_06415.
* Pyruvate => (S)-2-Acetolactate. (S)-2-Acetolactate + CO2 <=> 2 Pyruvate (R00226, EC 2.2.1.6). Catalysed by acetolactate synthase I/II/III large subunit: IAR37_10765, IAR37_12360, IAR37_19835, IAR37_21285; acetolactate synthase I/III small subunit: ilvN (IAR37_10760).
* (S)-2-Acetolactate => (R)-2,3-Dihydroxy-3-methylbutanoate. (R)-2,3-Dihydroxy-3-methylbutanoate + NADP+ <=> (S)-2-Acetolactate + NADPH + H+ (R04439, EC 1.1.1.86). Catalysed by ketol-acid reductoisomerase: ilvC (IAR37_10720).
* (R)-2,3-Dihydroxy-3-methylbutanoate => 3-Methyl-2-oxobutanoic acid. (R)-2,3-Dihydroxy-3-methylbutanoate <=> 3-Methyl-2-oxobutanoic acid + H2O (R04441, EC 4.2.1.9). Catalysed by dihydroxy-acid dehydratase: ilvD (IAR37_03250).
* Pantetheine => Pantetheine 4'-phosphate. ATP + Pantetheine <=> ADP + Pantetheine 4'-phosphate (R02971, EC 2.7.1.33). Catalysed by type I pantothenate kinase: IAR37_02105.
* N-((R)-Pantothenoyl)-L-cysteine => (R)-4'-Phosphopantothenoyl-L-cysteine. ATP + N-((R)-Pantothenoyl)-L-cysteine <=> ADP + (R)-4'-Phosphopantothenoyl-L-cysteine (R04391, EC 2.7.1.33). Catalysed by type I pantothenate kinase: IAR37_02105.

Modules complete in this genome:
* Valine/isoleucine biosynthesis, pyruvate => valine / 2-oxobutanoate => isoleucine (M00019)
* Pyrimidine degradation, uracil => beta-alanine, thymine => 3-aminoisobutanoate (M00046)
* Coenzyme A biosynthesis, pantothenate => CoA (M00120)
